Vesicle trafficking > exocytic trafficking > cross-kingdom extracellular vesicle trafficking > regulatory protein (TET8/9)
Marchantia polymorpha, MapMan bin assignment (MapMan store resource 538)

Identifier: 22.4.4.1
Parent bin: Vesicle trafficking > exocytic trafficking > cross-kingdom extracellular vesicle trafficking

Genes assigned to this bin (1):
- mapoly0006s0186
